Organism: Chryseobacterium ureilyticum. Proteins placed by automatic annotation (unreviewed entries).

Sub-pathway: GMP from XMP (L-Gln route)
Step 1 of 1: GMP synthase (glutamine-hydrolyzing) (EC 6.3.5.2). Genes: guaA (SAMN05421786_104347, A0A1N7P3J0)
  XMP + L-glutamine + ATP + H2O = GMP + L-glutamate + AMP + diphosphate + 2 H(+) [RHEA:11680]

Pathway: GMP biosynthesis (purine metabolism) in Chryseobacterium ureilyticum.
